S-adenosyl-L-methionine biosynthesis in Oncorhynchus tshawytscha

Class: Amino-acid biosynthesis. Proteins placed by automatic annotation (unreviewed entries).

Sub-pathway: S-adenosyl-L-methionine from L-methionine
Step 1 of 1: methionine adenosyltransferase (EC 2.5.1.6). Genes: MAT2A (A0A8C8CS62), LOC112256433 (A0A8C8G3H7), LOC112262857 (A0A8C8H2J4), mat2aa (A0A8C8H4U2), mat2al (A0A8C8HM96), LOC112223625 (A0A8C8J0F0), LOC112235925 (A0A8C8LUV8)
  L-methionine + ATP + H2O = S-adenosyl-L-methionine + phosphate + diphosphate [RHEA:21080]

Not placed at a step:
Other members. Genes: IGLON5 (A0A8C8I6Y1)
